Phospholipid metabolism in Alkalicoccus daliensis

Class: Lipid metabolism. Proteins placed by automatic annotation (unreviewed entries).

Member: acyl phosphate:glycerol-3-phosphate acyltransferase (EC 2.3.1.275). Genes: plsY (SAMN04488053_101646, A0A1H0AWX6)
  an acyl phosphate + sn-glycerol 3-phosphate = a 1-acyl-sn-glycero-3-phosphate + phosphate [RHEA:34075]
Member: phosphate acyltransferase (EC 2.3.1.274). Genes: plsX (SAMN04488053_101301, A0A1G9ZZB4)
  a fatty acyl-[ACP] + phosphate = an acyl phosphate + holo-[ACP] [RHEA:42292]
